Organism: Prasinoderma coloniale
Source: MapMan bin assignment (PLAZA 5.0)

EC_1 oxidoreductases (60):
PRCOL_00000033, PRCOL_00000227, PRCOL_00000312, PRCOL_00000338, PRCOL_00000488, PRCOL_00000542, PRCOL_00001039, PRCOL_00001097, PRCOL_00001219, PRCOL_00001537, PRCOL_00001565, PRCOL_00001616, PRCOL_00001797, PRCOL_00001909, PRCOL_00002017, PRCOL_00002039, PRCOL_00002047, PRCOL_00002071, PRCOL_00002084, PRCOL_00002349, PRCOL_00002561, PRCOL_00002643, PRCOL_00002753, PRCOL_00002986, PRCOL_00003237,
PRCOL_00003240, PRCOL_00003419, PRCOL_00003694, PRCOL_00003772, PRCOL_00003829, PRCOL_00004177, PRCOL_00004194, PRCOL_00004207, PRCOL_00004238, PRCOL_00004301, PRCOL_00004353, PRCOL_00004368, PRCOL_00004817, PRCOL_00004942, PRCOL_00005246, PRCOL_00005298, PRCOL_00005354, PRCOL_00005379, PRCOL_00005451, PRCOL_00005743, PRCOL_00005745, PRCOL_00005752, PRCOL_00005982, PRCOL_00006119, PRCOL_00006211,
PRCOL_00006254, PRCOL_00006490, PRCOL_00006639, PRCOL_00006661, PRCOL_00006722, PRCOL_00006770, PRCOL_00006771, PRCOL_00006865, PRCOL_00007099, PRCOL_00007230

EC_2 transferases (121):
PRCOL_00000023 PRCOL_00000069 PRCOL_00000111 PRCOL_00000155 PRCOL_00000175 PRCOL_00000232 PRCOL_00000317 PRCOL_00000413 PRCOL_00000532 PRCOL_00000534 PRCOL_00000628 PRCOL_00000632 PRCOL_00000688 PRCOL_00000807 PRCOL_00000925 PRCOL_00001141 PRCOL_00001180 PRCOL_00001192 PRCOL_00001193 PRCOL_00001205 PRCOL_00001397 PRCOL_00001442 PRCOL_00001539 PRCOL_00001603 PRCOL_00001625
PRCOL_00001669 PRCOL_00001671 PRCOL_00001720 PRCOL_00001727 PRCOL_00001903 PRCOL_00001906 PRCOL_00001910 PRCOL_00001940 PRCOL_00002034 PRCOL_00002087 PRCOL_00002145 PRCOL_00002356 PRCOL_00002359 PRCOL_00002382 PRCOL_00002383 PRCOL_00002451 PRCOL_00002566 PRCOL_00002700 PRCOL_00002746 PRCOL_00002821 PRCOL_00002920 PRCOL_00002982 PRCOL_00002984 PRCOL_00003058 PRCOL_00003063
PRCOL_00003091 PRCOL_00003110 PRCOL_00003203 PRCOL_00003207 PRCOL_00003208 PRCOL_00003233 PRCOL_00003281 PRCOL_00003330 PRCOL_00003456 PRCOL_00003563 PRCOL_00003650 PRCOL_00003749 PRCOL_00003761 PRCOL_00003818 PRCOL_00003842 PRCOL_00003928 PRCOL_00003976 PRCOL_00003994 PRCOL_00004084 PRCOL_00004111 PRCOL_00004127 PRCOL_00004149 PRCOL_00004267 PRCOL_00004269 PRCOL_00004291
PRCOL_00004410 PRCOL_00004486 PRCOL_00004602 PRCOL_00004654 PRCOL_00004657 PRCOL_00004681 PRCOL_00004789 PRCOL_00004799 PRCOL_00004885 PRCOL_00004896 PRCOL_00004918 PRCOL_00004987 PRCOL_00005096 PRCOL_00005126 PRCOL_00005132 PRCOL_00005167 PRCOL_00005224 PRCOL_00005296 PRCOL_00005314 PRCOL_00005333 PRCOL_00005358 PRCOL_00005369 PRCOL_00005477 PRCOL_00005551 PRCOL_00005601
PRCOL_00005666 PRCOL_00005672 PRCOL_00005757 PRCOL_00005760 PRCOL_00005796 PRCOL_00005842 PRCOL_00005923 PRCOL_00006072 PRCOL_00006096 PRCOL_00006168 PRCOL_00006216 PRCOL_00006433 PRCOL_00006655 PRCOL_00006679 PRCOL_00006705 PRCOL_00006749 PRCOL_00006762 PRCOL_00006862 PRCOL_00006887 PRCOL_00006978 PRCOL_00007266

EC_3 hydrolases (40):
PRCOL_00000057, PRCOL_00000096, PRCOL_00000439, PRCOL_00000589, PRCOL_00000617, PRCOL_00000656, PRCOL_00000732, PRCOL_00000914, PRCOL_00001051, PRCOL_00001052, PRCOL_00001404, PRCOL_00001454, PRCOL_00001683, PRCOL_00001876, PRCOL_00002091, PRCOL_00002105, PRCOL_00002635, PRCOL_00002918, PRCOL_00002923, PRCOL_00003048, PRCOL_00003341, PRCOL_00003344, PRCOL_00003375, PRCOL_00004345, PRCOL_00004568,
PRCOL_00005207, PRCOL_00005424, PRCOL_00005464, PRCOL_00005468, PRCOL_00005479, PRCOL_00005571, PRCOL_00006014, PRCOL_00006090, PRCOL_00006244, PRCOL_00006329, PRCOL_00006591, PRCOL_00006603, PRCOL_00006994, PRCOL_00007022, PRCOL_00007074

EC_4 lyases (10):
PRCOL_00000807, PRCOL_00001666, PRCOL_00003078, PRCOL_00004184, PRCOL_00005171, PRCOL_00005673, PRCOL_00005923, PRCOL_00006367, PRCOL_00006570, PRCOL_00006578

EC_5 isomerases (14):
PRCOL_00000282 PRCOL_00001433 PRCOL_00001548 PRCOL_00001770 PRCOL_00002950 PRCOL_00003377 PRCOL_00004154 PRCOL_00004460 PRCOL_00004705 PRCOL_00004978 PRCOL_00006864 PRCOL_00006957 PRCOL_00006965 PRCOL_00006997

EC_6 ligases (5):
PRCOL_00001239, PRCOL_00002969, PRCOL_00004944, PRCOL_00006640, PRCOL_00006882

MapMan bin: Enzyme classification
Identifier: 50
Child terms with annotated genes: Enzyme classification > EC_1 oxidoreductases (60); Enzyme classification > EC_2 transferases (121); Enzyme classification > EC_3 hydrolases (40); Enzyme classification > EC_4 lyases (10); Enzyme classification > EC_5 isomerases (14); Enzyme classification > EC_6 ligases (5)
